Organism: Acidipropionibacterium acidipropionici ATCC 4875, genome GCF_000310065.1 (Actinomycetota); 1 of 1 orthologous groups of one pathway present.

- Eda, 2-keto-3-deoxy-6-phosphogluconate aldolase (COG0800; EC 4.1.2.14): PACID_RS01795 (WP_015069134.1, 97 aa), PACID_RS03145 (WP_041707417.1, 218 aa)

Pathway or system: Entner-Doudoroff pathway.
